Guanine degradation in Armillaria solidipes

Class: Purine metabolism. Proteins placed by automatic annotation (unreviewed entries).

Sub-pathway: xanthine from guanine
Step 1 of 1: guanine deaminase (EC 3.5.4.3). Genes: ARMSODRAFT_947276 (A0A2H3C5M9)
  guanine + H2O + H(+) = xanthine + NH4(+) [RHEA:14665]
